MapMan bin: Multi-process regulation > Rop-GTPase regulatory system > ROP-activating protein (RopGAP)
Species: Actinidia chinensis
Database: MapMan bin assignment (PLAZA 5.0)
Identifier: 27.4.2
Parent bin: Multi-process regulation > Rop-GTPase regulatory system

Genes assigned to this bin (11):
- Actinidia20273
- Actinidia21083
- Actinidia07993
- Actinidia07923
- Actinidia29616
- Actinidia24860
- Actinidia24219
- Actinidia06967
- Actinidia07251
- Actinidia31266
- Actinidia24455
